A KEGG organism pathway
Organism: Microbacter sp. GSS18 (Prokaryotes > Bacteria > Bacteroidota > Microbacter)
The steps and any description are KEGG's general ones. This genome's genes are matched to them by orthology.

[Reactions]
* 1-Hydroxymethylnaphthalene => 1-Naphthaldehyde. 1-Hydroxymethylnaphthalene + NAD+ <=> 1-Naphthaldehyde + NADH + H+ (R06917, EC 1.1.1.1). Catalysed by acetaldehyde dehydrogenase / alcohol dehydrogenase: adhE (P0L94_06570); alcohol dehydrogenase, propanol-preferring: P0L94_02380, P0L94_16780.
* (2-Naphthyl)methanol => 2-Naphthaldehyde. (2-Naphthyl)methanol + NAD+ <=> 2-Naphthaldehyde + NADH + H+ (R06927, EC 1.1.1.1). Catalysed by acetaldehyde dehydrogenase / alcohol dehydrogenase: adhE; alcohol dehydrogenase, propanol-preferring: P0L94_02380, P0L94_16780.

This pathway is Naphthalene degradation - Microbacter sp. GSS18.
KEGG pathway mica00626
Class: Metabolism > Xenobiotics biodegradation and metabolism
